Organism: Musa acuminata
Source: BananaCyc enzyme list, placed on PMN pathways by enzyme name (computationally predicted pathway/genome database)

Reaction steps:
1. benzyl alcohol + acetyl-CoA => benzyl acetate + coenzyme A (EC 2.3.1.224)
   no enzyme is linked to this step in the database
2. benzyl alcohol + benzoyl-CoA => benzyl benzoate + coenzyme A (EC 2.3.1.196)
   enzyme: benzoyl-CoA:benzyl alcohol benzoyltransferase, encoded by MA05_G16650, MA02_G18690, MA08_G15930
3. S-adenosyl-L-methionine + salicylate => methylsalicylate + S-adenosyl-L-homocysteine (EC 2.1.1.274)
   enzyme: salicylate 1-O-methyltransferase, encoded by MA10_G31510, MA10_G31520, MA02_G08460, MA07_G21820, MA07_G21890, MA07_G21900, MA07_G21920, MA07_G21930, MA07_G21960, MA07_G21970, MA07_G21980
4. S-adenosyl-L-methionine + benzoate => methyl benzoate + S-adenosyl-L-homocysteine (EC 2.1.1.273)
   enzyme: S-adenosyl-L-methionine:benzoic acid carboxymethyltransferase, encoded by MA10_G31520, MA07_G21890, MA07_G21900, MA07_G21920, MA07_G21970, MA07_G21980

Genes (14): MA05_G16650, MA02_G18690, MA08_G15930, MA10_G31510, MA10_G31520, MA02_G08460, MA07_G21820, MA07_G21890, MA07_G21900, MA07_G21920, MA07_G21930, MA07_G21960, MA07_G21970, MA07_G21980

This is the pathway volatile benzenoid biosynthesis I (ester formation)

Identifier: PWY-4203
Pathway class: Volatile Benzenoid Biosynthesis
Evidence in the reference record: author statement, experimental
References: PMID 15326281, 12732318, 9489012, 14617060, 12226525

Summary (from the reference record of this pathway):
General information: A broad variety of volatile ester compounds have been found to constitute components of complex cocktails in numerous plants emitted to serve in both reproductive and vegetative processes. More than 1.000 low-molecular-weight organic compounds have been identified to date [PMID 15326281], most of them components of floral scents. The flower volatiles function as pollinator attractants but may also be involved in defense mechanism, such as airborne signals to attract natural predators of herbivores [PMID 12732318], to directly repel herbivores or to activate defense-related genes in neighboring plants or healthy tissue in infected plants. Methylbenzoate, methylsalicylate, benzylbenzoate and benzylacetate are found and investigated in floral scents of Clarkia breweri and Arabidopsis thaliana. Together with cinnamoic esters, terpenoids, fatty acid derivatives, C5-branched compounds, and various nitrogen and sulfur containing compounds [PMID 15326281] benzenoid esters form the core of physiologically active volatiles in plants. Certain volatiles such as methylsalicylate and methyl jasmonate (jasmonic acid biosynthesis) are also thought to be involved in cell-to-cell signaling. Special information: The acetyl CoA:acetyl alcohol acetyltransferase (BEAT) catalyzes the formation of benzylacetate in Clarkia breweri which represents 20 to 40% of the total scent output of this plant. Two other major volatiles benzylbenzoate and methylsalicylate account for 5% each of the scent [PMID 9489012]. In Arabidopsis thaliana the emission of methylsalicylate and methylbenzoate has been observed as a response to biotic and abiotic stress. The enzyme(s) catalyzing those reactions SAMT (salicylic acid methyltransferase) and BAMT (benzoic acid methyltransferase) - together with the THeobromine synthase termed as SABATH family - represent a structural related group with no significant sequence similarity to other methyltransferases. The Arabidopsis thaliana gene AtBSMT1 and its ortholog in Arabidopsis lyrata (AlBSMT1) can use both substrates (salicylic acid, benzoic acid) but express different substrate affinities [PMID 14617060]. Benzoyl-coenzyme A (CoA):benzyl alcohol benzoyl transferase (BEBT) identified from Clarkia breweri catalyzes the formation of benzylbenzoate (a major volatile) with a broader substrate specificity towards other alcohols and acetyl CoAs. Interestingly, the most similar protein to BEBT found in Arabidopsis does not accept benzoyl CoA but catalyzes the formation of cis-3-hexen-1-yl acetate, another green-leaf volatile using acetyl CoA as substrate [PMID 12226525].
